Pathway: alpha-Linolenic acid metabolism - Nocardioides jishulii
KEGG pathway noi00592
Organism: Nocardioides jishulii (Prokaryotes > Bacteria > Actinomycetota > Nocardioides)
The steps and any description are KEGG's general ones. This genome's genes are matched to them by orthology.
Only part of this genome's gene assignments is listed here.
Class: Metabolism > Lipid metabolism

## Reactions
- OPC8-CoA => trans-2-Enoyl-OPC8-CoA. OPC8-CoA + FAD <=> trans-2-Enoyl-OPC8-CoA + FADH2 (R07888, EC 1.3.3.6). Catalysed by acyl-CoA oxidase: FCL41_15255.
- 3-Oxo-OPC8-CoA => OPC6-CoA. OPC6-CoA + Acetyl-CoA <=> CoA + 3-Oxo-OPC8-CoA (R07891, EC 2.3.1.16). Catalysed by acetyl-CoA acyltransferase: FCL41_06890.
- OPC6-CoA => trans-2-Enoyl-OPC6-CoA. OPC6-CoA + FAD <=> trans-2-Enoyl-OPC6-CoA + FADH2 (R07892, EC 1.3.3.6). Catalysed by acyl-CoA oxidase: FCL41_15255.
- 3-Oxo-OPC6-CoA => OPC4-CoA. OPC4-CoA + Acetyl-CoA <=> CoA + 3-Oxo-OPC6-CoA (R07895, EC 2.3.1.16). Catalysed by acetyl-CoA acyltransferase: FCL41_06890.
- OPC4-CoA => trans-2-Enoyl-OPC4-CoA. OPC4-CoA + FAD <=> trans-2-Enoyl-OPC4-CoA + FADH2 (R07896, EC 1.3.3.6). Catalysed by acyl-CoA oxidase: FCL41_15255.
- 3-Oxo-OPC4-CoA => (+)-7-Isojasmonic acid CoA. (+)-7-Isojasmonic acid CoA + Acetyl-CoA <=> CoA + 3-Oxo-OPC4-CoA (R07899, EC 2.3.1.16). Catalysed by acetyl-CoA acyltransferase: FCL41_06890.
